Organism: Rattus norvegicus (translated from human by orthology)

Regulation collected from pathway and interaction resources:
- E2f4 regulates transcription of [this gene product] [HTRIdb; PMID 17531812]

Target: Spink1
Identifier: P09655
Protein name: Serine protease inhibitor Kazal-type 1